Organism: Zea mays CML322
Source: MaizeGDB_E2P2_CML322 E2P2 pathway table (computationally predicted pathway/genome database)

Reactions in order:
1. (+)-dihydrokaempferol + NADPH + dioxygen => (+)-taxifolin + NADP+ + H2O (EC 1.14.13.21)
   no enzyme is linked to this step in the database
2. (2S)-eriodictyol + dioxygen + 2-oxoglutarate => (+)-taxifolin + CO2 + succinate (EC 1.14.11.9)
   enzyme: flavanone 3-dioxygenase, encoded by Zm00025ab002040, Zm00025ab022840, Zm00025ab040550, Zm00025ab043180, Zm00025ab053250, Zm00025ab068680, Zm00025ab068690, Zm00025ab069020, Zm00025ab070450, Zm00025ab074870, Zm00025ab182110, Zm00025ab208480, Zm00025ab227410, Zm00025ab266460, Zm00025ab292850, Zm00025ab449350
3. (+)-taxifolin + NADPH + 2 H+ => (2R,3S,4S)-leucocyanidin + NADP+ (EC 1.1.1.219)
   enzyme: dihydroflavanol 4-reductase, encoded by Zm00025ab014350, Zm00025ab039600, Zm00025ab163830, Zm00025ab164830, Zm00025ab233990, Zm00025ab357160, Zm00025ab372830, Zm00025ab448770
   follows step 1
4. (+)-dihydrokaempferol + NADPH + H+ => (2R,3S,4S)-leucopelargonidin + NADP+ (EC 1.1.1.219)
   no enzyme is linked to this step in the database

Genes (24): Zm00025ab002040, Zm00025ab022840, Zm00025ab040550, Zm00025ab043180, Zm00025ab053250, Zm00025ab068680, Zm00025ab068690, Zm00025ab069020, Zm00025ab070450, Zm00025ab074870, Zm00025ab182110, Zm00025ab208480, Zm00025ab227410, Zm00025ab266460, Zm00025ab292850, Zm00025ab449350, Zm00025ab014350, Zm00025ab039600, Zm00025ab163830, Zm00025ab164830, Zm00025ab233990, Zm00025ab357160, Zm00025ab372830, Zm00025ab448770

The pathway described above is: leucopelargonidin and leucocyanidin biosynthesis

Identifier: PWY1F-823
Pathway class: Leucoanthocyanidin (flavan-3,4-diols) Biosynthesis
Linked pathways: proanthocyanidins biosynthesis from flavanols -> anthocyanin biosynthesis; (2R,3S,4S)-leucocyanidin -> proanthocyanidins biosynthesis from flavanols -> anthocyanin biosynthesis; (2R,3S,4S)-leucopelargonidin -> proanthocyanidins biosynthesis from flavanols -> anthocyanin biosynthesis; (+)-dihydrokaempferol -> flavonoid biosynthesis; (2S)-naringenin -> flavonoid biosynthesis
Evidence in the reference record: experimental
References: PMID 12828368, 12435592, 15720617, 11402179, 11287230, 10504566, 10536025, 8223617, 8685272, 11030432

Summary (from the reference record of this pathway):
General background: Leucoanthocyanidins such as leucopelargonidin and leucocyanidin are colorless intermediates in the biosynthetic course to build up the corresponding colored anthocyanins (anthocyanin biosynthesis) [PMID 12828368]. Leucoanthocyanidins are compounds at a branch-point embedded in that metabolic sequence. They either can be oxidized to form anthocyanins or can be reduced to serve as precursors for catechins and proanthocyanins (proanthocyanidins biosynthesis from flavanols) [PMID 12435592] [PMID 15720617]. As such leucoanthocyanidins represent an important regulatory point to feed a range of flavonoid subclasses of diverse biological properties [PMID 11402179]. Flavonoids are extensively modified by a number of reactions such as hydroxylation, methylation, glycosylation and acylation. The hydroxylation of the flavonoid B-ring at the 3',4' or 5' position leads to a variety of flavonoids contributing to different colors of flowers and seeds [PMID 11287230]. The monohydroxylated leucopelargonidin and the dihydroxylated leucocyanidin give rise to anthocyanins adding red/pink colors to a broad variety of plants, including Arabidopsis thaliana [PMID 10504566] [PMID 10536025]. About the pathway: Leucopelargonidin and leucocyanidin derive from dihydrokaempferol and dihydroquercetin, respectively which, in turn are either formed by a Fe2+/oxoglutarate-dependent hydroxylation of naringenin to generate dihydrokaempferol and eriodictyol to make dihydroquercetin [PMID 8223617] [PMID 8685272] or a cytochrome P450-dependent monooxygenase (flavonoid 3'hydroxylase) which hydroxylates dihydrokaempferol to form dihydroquercetin [PMID 11030432]. The discernible step in the biosynthetic route towards leucoanthocyanidins is the stereospecific reduction of (2R,3R)-dihydroflavonols carried out by dihydroflavonol 4-reductase. The enzyme exhibits a pronounced substrate specificity which determines a visible pattern of anthocyanins, catechins and proanthocyanidins indicative for certain species [PMID 12435592]. The lack of the B-ring modifying enzyme flavonoid 3',5'-hydroxylase catalyzing the formation of 3',4',5'-pentahydroxylated compounds and derivatives thereof (e.g. dihydromyricetin) in Arabidopsis [PMID 10536025] prevents the biosynthesis of the glucosylated anthocyanidins delphinidin, petunidin and malvidin, contributing to the blue/violet colors in plants (compare leucodelphinidin biosynthesis).
